L-proline degradation into L-glutamate in Mycobacterium helveticum

Class: Amino-acid degradation. Proteins placed by automatic annotation (unreviewed entries).

Sub-pathway: L-glutamate from L-proline
Step 1 of 2: proline dehydrogenase (EC 1.5.5.2). Genes: FPZ47_02460 (A0A557Y065)
  L-proline + a quinone = (S)-1-pyrroline-5-carboxylate + a quinol + H(+) [RHEA:23784]
Step 2 of 2: L-glutamate gamma-semialdehyde dehydrogenase (EC 1.2.1.88). Genes: pruA (FPZ47_02455, A0A557Y070)
  L-glutamate 5-semialdehyde + NAD(+) + H2O = L-glutamate + NADH + 2 H(+) [RHEA:30235]
